Phosphonate and phosphinate metabolism in Drosophila willistoni
Subsystem of Path2Models BMID000000141541, a genome-scale metabolic model of Drosophila willistoni. It holds 2 reactions and 3 genes.
The model assigns no subsystems; reactions are grouped by the KEGG pathway of their KEGG reaction, so a group may be only a fragment of its pathway. Arrows are two-way because the pipeline did not curate directions.

reaction | equation | compartment | EC | gene rule | PMID
MNXR59739_i: CMP-2-aminoethylphosphonate:1,2-diacylglycerol ethanolaminephosphotransferase | H(+) + CMP + Diacylglyceryl-2-aminoethylphosphonate <=> 1,2-diacyl-sn-glycerol + CMP-2-aminoethylphosphonate | intracellular | 2.7.8.1 | LOC6642306 [Dwil_GK15304] or LOC6644032 [Dwil_GK24378] | -
MNXR55321_i: CTP:ethanolamine-phosphate cytidylyltransferase | H(+) + diphosphate(3-) + CMP-2-aminoethylphosphonate <=> (2-aminoethyl)phosphonic acid zwitterion + CTP(3-) | intracellular | 2.7.7.14 | Pect [Dwil_GK14544] | -

Genes: Pect, LOC6642306, LOC6644032